One subsystem of EMBL GEMs Mycobacterium elephantis Lipa, a genome-scale metabolic model of Mycobacterium elephantis Lipa: 77 reactions and 76 genes.
The model file names no subsystems; reactions are grouped by the subsystem or pathway that their identifiers have in BiGG, VMH, KEGG or MetaCyc, so a group may be only a fragment of its pathway.

- 3-hydroxycinnamic acid + H+ + Nicotinamide adenine dinucleotide - reduced + O2 → 2,3-dihydroxicinnamic acid + H2O + Nicotinamide adenine dinucleotide in the cytosol. 3-hydroxycinnamate hydroxylase (EC 1.14.13.127), encoded by WP_046750185.1.
- 2,3-dihydroxicinnamic acid + O2 → H+ + 2-hydroxy-6-ketononatrienedioate in the cytosol. 2,3-dihydroxycinnamate 1,2-dioxygenase (EC 1.13.11.16), encoded by ABQF28_RS19280.
- H2O + 2-hydroxy-6-ketononatrienedioate → Fumarate + H+ + 2-Oxopent-4-enoate in the cytosol. 2-hydroxy-6-ketononotrienedioate hydrolase (EC 3.7.1.14), encoded by hsaD.
- H2O + 2-Oxopent-4-enoate → 4-Hydroxy-2-oxopentanoate in the cytosol. 2-oxopent-4-enoate hydratase (EC 4.2.1.80), encoded by ABQF28_RS15085.
- 4-Hydroxy-2-oxopentanoate → Acetaldehyde + Pyruvate in the cytosol. 4-hydroxy-2-oxopentanoate aldolase (EC 4.1.3.39), encoded by WP_046751840.1.
- Acetaldehyde + H2O + Nicotinamide adenine dinucleotide → Acetate + 2 H+ + Nicotinamide adenine dinucleotide - reduced in the cytosol. Aldehyde dehydrogenase (acetaldehyde, NAD) (EC 1.2.1.5), encoded by WP_046750267.1 or WP_046751589.1 or WP_046752636.1 or WP_046753036.1 or (WP_046752089.1 and WP_046752400.1).
- Acetaldehyde + H2O + Nicotinamide adenine dinucleotide phosphate → Acetate + 2 H+ + Nicotinamide adenine dinucleotide phosphate - reduced in the cytosol. Aldehyde dehydrogenase (acetaldehyde, NADP) (EC 1.2.1.5), encoded by WP_046752636.1.
- 3-(3-hydroxy-phenyl)propionate + H+ + Nicotinamide adenine dinucleotide - reduced + O2 → 3-(2,3-Dihydroxyphenyl)propanoate + H2O + Nicotinamide adenine dinucleotide in the cytosol. 3-(3-hydroxy-phenyl)propionate hydroxylase (EC 1.14.13.127), encoded by WP_046750185.1.
- 3-(2,3-Dihydroxyphenyl)propanoate + O2 → H+ + 2-Hydroxy-6-oxonona-2,4-diene-1,9-dioate in the cytosol. 2,3-dihydroxypheylpropionate 1,2-dioxygenase (EC 1.13.11.16), encoded by ABQF28_RS19280.
- H2O + 2-Hydroxy-6-oxonona-2,4-diene-1,9-dioate → H+ + 2-Oxopent-4-enoate + Succinate in the cytosol. 2-hydroxy-6-ketonona-2,4-dienedioic acid hydrolase (EC 3.7.1.14), encoded by hsaD.
- 5-Dehydro-D-gluconate + H+ + Nicotinamide adenine dinucleotide phosphate - reduced ⇌ D-Gluconate + Nicotinamide adenine dinucleotide phosphate in the cytosol. 5-dehydro-D-gluconate reductase (EC 1.1.1.69), encoded by ABQF28_RS19980 or WP_082944367.1.
- ATP + D-Gluconate → 6-Phospho-D-gluconate + ADP + H+ in the cytosol. Gluconokinase (EC 2.7.1.12), encoded by WP_046754320.1.
- Methanol + Nicotinamide adenine dinucleotide ⇌ Formaldehyde + H+ + Nicotinamide adenine dinucleotide - reduced in the cytosol. Alcohol dehydrogenase (methanol) (EC 1.1.1.244), encoded by WP_046750672.1.
- D-Glyceraldehyde + H+ + Nicotinamide adenine dinucleotide - reduced ⇌ Glycerol + Nicotinamide adenine dinucleotide in the cytosol. Alcohol dehydrogenase (glycerol) (EC 1.1.1.72), encoded by ABQF28_RS14970 or ABQF28_RS15605.
- ATP + Glycerol → ADP + Glycerol 3-phosphate + H+ in the cytosol. Glycerol kinase (EC 2.7.1.30), encoded by WP_046754228.1.
- H2O + Nicotinamide adenine dinucleotide phosphate + Propanal → 2 H+ + Nicotinamide adenine dinucleotide phosphate - reduced + Propionate (n-C3:0) in the cytosol. Aldehyde dehydrogenase (propanal, NADP), encoded by WP_046752636.1.
- ATP + Coenzyme A + Propionate (n-C3:0) → ADP + Phosphate + Propanoyl-CoA in the cytosol. Acetate-CoA ligase (ADP-forming) (EC 6.2.1.13), encoded by WP_046750420.1.
- Butanal + H2O + Nicotinamide adenine dinucleotide → Butyrate (n-C4:0) + 2 H+ + Nicotinamide adenine dinucleotide - reduced in the cytosol. Aldehyde dehydrogenase (butanal, NAD), encoded by WP_046750267.1.
- Butanal + H2O + Ferredoxin (oxidized form 4:2) ⇌ Butyrate (n-C4:0) + 3 H+ + Ferredoxin (reduced form 4:2) in the cytosol. Butyraldehyde:ferredoxin oxidoreductase, no gene assigned.
- (S)-3-Methyl-2-oxopentanoate + Coenzyme A + Ferredoxin (oxidized form 4:2) ⇌ CO2 + H+ + 2-Methylbutanoyl-CoA + Ferredoxin (reduced form 4:2) in the cytosol. 3-methyl-2-oxopentanoate dehydrogenase (ferredoxin), no gene assigned.
- Allantoate + 2 H+ + 2 H2O → CO2 + 2 Ammonium + (-)-Ureidoglycolate in the cytosol. Allantoate amidohydrolase (EC 3.5.3.9), no gene assigned.
- L-Arginine + H2O → L-Citrulline + Ammonium in the cytosol. Arginine deiminase (EC 3.5.3.6), encoded by WP_046750828.1 or arcA.
- H2O + Cyclic diguanosine monophosphate → H+ + 5-Phosphoguanylyl(3->5)guanosine in the cytosol. 3,5-cyclic-nucleotide phosphodiesterase, encoded by WP_046750409.1 or ABQF28_RS13495 or ABQF28_RS15580 or WP_046754319.1.
- Formyl-CoA + Oxalate ⇌ Formate + Oxalyl-CoA in the cytosol. Formyl-CoA Transferase (EC 2.8.3.16), encoded by ABQF28_RS19470 or WP_046750172.1 or ABQF28_RS13300.
- ATP + D-Fructose 1-phosphate → ADP + D-Fructose 1,6-bisphosphate + H+ in the cytosol. Fructose-1-phosphate kinase (EC 2.7.1.56), encoded by WP_046751905.1.
- D-Glucarate → 5-Dehydro-4-deoxy-D-glucarate + H2O in the cytosol. Glucarate dehydratase (EC 4.2.1.40), no gene assigned.
- 5-Dehydro-4-deoxy-D-glucarate → 2-Hydroxy-3-oxopropanoate + Pyruvate in the cytosol. 5-dehydro-4-deoxyglucarate aldolase (EC 4.1.2.20), encoded by WP_046750555.1.
- Hydroxypyruvate ⇌ 2-Hydroxy-3-oxopropanoate in the cytosol. Hydroxypyruvate isomerase (EC 5.3.1.22), no gene assigned.
- 2-Hydroxy-3-oxopropanoate + H+ + Nicotinamide adenine dinucleotide - reduced ⇌ (R)-Glycerate + Nicotinamide adenine dinucleotide in the cytosol. Tartronate semialdehyde reductase (EC 1.1.1.60), encoded by WP_046750101.1.
- D-Glucuronate ⇌ D-Fructuronate in the cytosol. Glucuronate isomerase (D-glucuronate) (EC 5.3.1.12), no gene assigned.
- D-Mannonate + Nicotinamide adenine dinucleotide ⇌ D-Fructuronate + H+ + Nicotinamide adenine dinucleotide - reduced in the cytosol. Mannonate oxidoreductase (EC 1.1.1.57), encoded by WP_046749943.1.
- H+ + Hydroxypyruvate + Nicotinamide adenine dinucleotide - reduced → (R)-Glycerate + Nicotinamide adenine dinucleotide in the cytosol. Hydroxypyruvate reductase (NADH) (EC 1.1.1.81), encoded by WP_046750459.1.
- 5-Dehydro-D-gluconate + H+ + Nicotinamide adenine dinucleotide - reduced ⇌ L-Idonate + Nicotinamide adenine dinucleotide in the cytosol. L-idonate 5-dehydrogenase (EC 1.1.1.366), encoded by WP_046753361.1.
- 5-Dehydro-D-gluconate + H+ + Nicotinamide adenine dinucleotide phosphate - reduced → L-Idonate + Nicotinamide adenine dinucleotide phosphate in the cytosol. L-indonate 5-dehydrogenase (NADP) (EC 1.1.1.264), encoded by WP_046753361.1.
- Myo-Inositol + Nicotinamide adenine dinucleotide phosphate ⇌ H+ + Nicotinamide adenine dinucleotide phosphate - reduced + 2-Inosose in the cytosol. Ketoinositol reductase, encoded by ABQF28_RS03480.
- H2O + L-Lactaldehyde + Nicotinamide adenine dinucleotide → 2 H+ + L-Lactate + Nicotinamide adenine dinucleotide - reduced in the cytosol. Lactaldehyde dehydrogenase (EC 1.2.1.22), encoded by WP_046750267.1 or WP_046751801.1 or ABQF28_RS15605 or WP_046752636.1.
- H+ + L-Lactaldehyde + Nicotinamide adenine dinucleotide - reduced ⇌ (S)-Propane-1,2-diol + Nicotinamide adenine dinucleotide in the cytosol. Lacaldehyde reductase (S-propane-1,2-diol forming) (EC 1.1.1.77), no gene assigned.
- D-Malate + Nicotinamide adenine dinucleotide → CO2 + Nicotinamide adenine dinucleotide - reduced + Pyruvate in the cytosol. Malate decarboxylating oxidoreductase (decarboxylating) (EC 1.1.1.83), encoded by ABQF28_RS22900.
- Succinyl-CoA → (R)-Methylmalonyl-CoA in the cytosol. Methylmalonyl-CoA mutase (EC 5.4.99.2), encoded by (ABQF28_RS19170 and ABQF28_RS19165) or (scpA and WP_046751141.1).
- (R)-Methylmalonyl-CoA ⇌ (S)-Methylmalonyl-CoA in the cytosol. Methylmalonyl-CoA epimerase (EC 5.1.99.1), encoded by mce or WP_084730443.1.
- D-Mannonate → 2-Dehydro-3-deoxy-D-gluconate + H2O in the cytosol. D-mannonate hydrolyase (EC 4.2.1.8), no gene assigned.
- H+ + Nicotinamide adenine dinucleotide phosphate - reduced + O2 + Phenylacetyl-CoA → H2O + Nicotinamide adenine dinucleotide phosphate + Ring 1,2-epoxyphenylacetyl-CoA in the cytosol. Ring 1,2-phenylacetyl-CoA epoxidase (NADPH), no gene assigned.
- Ring 1,2-epoxyphenylacetyl-CoA ⇌ 2-oxepin-2(3H)-ylideneacetyl-CoA in the cytosol. Ring 1,2-epoxyphenylacetyl-CoA isomerase (oxepin-CoA forming), encoded by WP_046754035.1.
- 2-oxepin-2(3H)-ylideneacetyl-CoA + 2 H2O + Nicotinamide adenine dinucleotide phosphate → 3-oxo-5,6-dehydrosuberyl-CoA + 2 H+ + Nicotinamide adenine dinucleotide phosphate - reduced in the cytosol. Oxepin-CoA hydrolase/ 3-oxo-5,6-dehydrosuberyl-CoA semialdehyde dehydrogenase (NADP+), no gene assigned.
- 3-oxo-5,6-dehydrosuberyl-CoA + Coenzyme A → 2,3-dehydroadipyl-CoA + Acetyl-CoA in the cytosol. 3-oxo-5,6-dehydrosuberyl-CoA thiolase (EC 2.3.1.223), encoded by WP_046754035.1 and ABQF28_RS04605.
- 2,3-dehydroadipyl-CoA + H2O ⇌ (3S)-3-Hydroxyadipyl-CoA in the cytosol. 2,3-dehydroadipyl-CoA hydratase (EC 4.2.1.17), encoded by WP_046753328.1.
- (3S)-3-Hydroxyadipyl-CoA + Nicotinamide adenine dinucleotide ⇌ H+ + Nicotinamide adenine dinucleotide - reduced + 3-Oxoadipyl-CoA in the cytosol. 3-hydroxyadipyl-CoA dehydrogenase (NAD+) (EC 1.1.1.35), no gene assigned.
- ATP + D-Tagatose 6-phosphate → ADP + H+ + D-Tagatose 1,6-biphosphate in the cytosol. Phosphofructokinase (EC 2.7.1.56), encoded by WP_046751271.1 or WP_046751905.1.
- D-Tagatose 1,6-biphosphate ⇌ Dihydroxyacetone phosphate + Glyceraldehyde 3-phosphate in the cytosol. Tagatose-bisphosphate aldolase (EC 4.1.2.40), no gene assigned.
- 2-Phosphoglycolate + H2O → Glycolate + Phosphate in the cytosol. Phosphoglycolate phosphatase (EC 3.1.3.18), encoded by ABQF28_RS14045 or ABQF28_RS11155.
- Glycolate + Ubiquinone-8 → Glyoxylate + Ubiquinol-8 in the cytosol. Glycolate oxidase, encoded by WP_082944361.1.
- Glycolate + Menaquinone 8 → Glyoxylate + Menaquinol 8 in the cytosol. Glycolate oxidase, encoded by WP_082944361.1.
- 2-Demethylmenaquinone 8 + Glycolate → 2-Demethylmenaquinol 8 + Glyoxylate in the cytosol. Glycolate oxidase, encoded by WP_082944361.1.
- D-Mannose 1-phosphate ⇌ D-Mannose 6-phosphate in the cytosol. Phosphomannomutase (EC 5.4.2.8), encoded by glmM or WP_046752668.1 or WP_046754485.1.
- D-Mannose 6-phosphate ⇌ D-Fructose 6-phosphate in the cytosol. Mannose-6-phosphate isomerase (EC 5.3.1.8), encoded by WP_046750061.1 or WP_046752670.1.
- H2O + D-Mannose 6-phosphate → D-Mannose + Phosphate in the cytosol. Mannose 6-phosphate phosphatase, encoded by ABQF28_RS22015.
- ATP + D-Mannose → ADP + H+ + D-Mannose 6-phosphate in the cytosol. Hexokinase (D-mannose:ATP) (EC 2.7.1.7), no gene assigned.
- 2-Deoxy-D-ribose 1-phosphate ⇌ 2-Deoxy-D-ribose 5-phosphate in the cytosol. Phosphopentomutase 2 (deoxyribose) (EC 5.4.2.7), no gene assigned.
- 2-Deoxy-D-ribose 5-phosphate → Acetaldehyde + Glyceraldehyde 3-phosphate in the cytosol. Deoxyribose-phosphate aldolase (EC 4.1.2.4), encoded by WP_082944457.1.
- ATP + D-Ribose → ADP + H+ + Alpha-D-Ribose 5-phosphate in the cytosol. Ribokinase (EC 2.7.1.15), encoded by WP_046751399.1.
- 2-Oxoglutarate + O2 + Taurine → Aminoacetaldehyde + CO2 + H+ + Sulfite + Succinate in the cytosol. Taurine dioxygenase (EC 1.14.11.17), encoded by WP_046750108.1 or ABQF28_RS13675.
- UDPglucose ⇌ UDPgalactose in the cytosol. UDPglucose 4-epimerase (EC 5.1.3.2), encoded by WP_046751557.1 or WP_046752439.1 or WP_046752600.1 or WP_046754644.1 or WP_084730434.1.
- D-Xylose ⇌ D-Xylulose in the cytosol. Xylose isomerase (EC 5.3.1.5), no gene assigned.
- ATP + D-Xylulose → ADP + H+ + D-Xylulose 5-phosphate in the cytosol. Xylulokinase (EC 2.7.1.17), encoded by ABQF28_RS10195 or WP_046754760.1.
- Maltose + Maltotriose → D-Glucose + Maltotetraose in the cytosol. Amylomaltase (maltotriose) (EC 2.4.1.25), encoded by WP_046752222.1.
- D-Glucose ⇌ D-Fructose in the cytosol. Xylose isomerase (EC 5.3.1.5), no gene assigned.
- ATP + D-Fructose → ADP + D-Fructose 6-phosphate + H+ in the cytosol. Hexokinase (D-fructose:ATP) (EC 2.7.1.4), encoded by ABQF28_RS03615.
- Maltose + Maltotetraose → D-Glucose + Maltopentaose in the cytosol. Amylomaltase (maltotetraose) (EC 2.4.1.25), encoded by WP_046752222.1.
- Maltose + Maltopentaose → D-Glucose + Maltohexaose in the cytosol. Amylomaltase (maltopentaose) (EC 2.4.1.25), encoded by WP_046752222.1.
- Maltose + Maltohexaose → D-Glucose + Maltoheptaose in the cytosol. Amylomaltase (maltohexaose) (EC 2.4.1.25), encoded by WP_046752222.1.
- Maltopentaose + Phosphate ⇌ D-Glucose 1-phosphate + Maltotetraose in the cytosol. Maltodextrin phosphorylase (maltopentaose) (EC 2.4.1.1), no gene assigned.
- D-Glucose 1-phosphate ⇌ D-Glucose 6-phosphate in the cytosol. Phosphoglucomutase (EC 5.4.2.5), encoded by pgm or ABQF28_RS20440.
- D-Glucose 6-phosphate + UDPglucose → H+ + Alpha,alpha'-Trehalose 6-phosphate + UDP in the cytosol. Alpha,alpha-trehalose-phosphate synthase (UDP-forming) (EC 2.4.1.15), encoded by ABQF28_RS15425.
- H2O + Alpha,alpha'-Trehalose 6-phosphate → Phosphate + Trehalose in the cytosol. Trehalose-phosphatase (EC 3.1.3.12), encoded by WP_046754711.1.
- Trehalose ⇌ Maltose in the cytosol. Maltose trehalose isomerase (EC 5.4.99.16), encoded by WP_046753494.1 or treS.
- H2O + Maltotetraose → D-Glucose + Maltotriose in the cytosol. Maltodextrin glucosidase (maltotetraose), encoded by ABQF28_RS20560.
- H2O + Maltotriose → D-Glucose + Maltose in the cytosol. Maltodextrin glucosidase (maltotriose) (EC 3.2.1.20), encoded by ABQF28_RS20560.

Genes: WP_046750185.1, ABQF28_RS19980, WP_082944367.1, WP_046750420.1, WP_046750672.1, ABQF28_RS14970, ABQF28_RS15605, WP_046750267.1, WP_046751589.1, WP_046752636.1, WP_046753036.1, WP_046752089.1, WP_046752400.1, WP_046752222.1, WP_046750828.1, arcA, WP_046750409.1, ABQF28_RS13495, ABQF28_RS15580, WP_046754319.1, WP_046753328.1, ABQF28_RS19280, WP_082944457.1, ABQF28_RS19470, WP_046750172.1, ABQF28_RS13300, WP_046751905.1, WP_046750555.1, WP_082944361.1, WP_046754228.1, WP_046754320.1, ABQF28_RS03615, hsaD, WP_046751840.1, WP_046750459.1, WP_046753361.1, ABQF28_RS03480, WP_046751801.1, ABQF28_RS22900, WP_046750061.1, WP_046752670.1, WP_046749943.1, ABQF28_RS20560, mce, WP_084730443.1, ABQF28_RS19170, ABQF28_RS19165, scpA, WP_046751141.1, ABQF28_RS22015, WP_046753494.1, treS, ABQF28_RS15085, WP_046754035.1, ABQF28_RS04605, WP_046751271.1, ABQF28_RS14045, ABQF28_RS11155, pgm, ABQF28_RS20440, glmM, WP_046752668.1, WP_046754485.1, WP_046751399.1, WP_046750108.1, ABQF28_RS13675, WP_046754711.1, ABQF28_RS15425, WP_046750101.1, WP_046751557.1, WP_046752439.1, WP_046752600.1, WP_046754644.1, WP_084730434.1, ABQF28_RS10195, WP_046754760.1

Subsystem: Alternate Carbon Metabolism